# Coenzyme metabolism > prenylquinone biosynthesis > ubiquinone biosynthesis > hydroxylase (COQ6)

Organism: Populus trichocarpa
Source: MapMan bin assignment (PLAZA 5.0)

Genes assigned to this bin (1):
- LOC7496073 (uncharacterized LOC7496073)

Identifier: 7.8.3.4
Parent bin: Coenzyme metabolism > prenylquinone biosynthesis > ubiquinone biosynthesis
